Phosphatidylethanolamine biosynthesis in Flavisphingopyxis soli

Class: Phospholipid metabolism. Proteins placed by automatic annotation (unreviewed entries).

Sub-pathway: phosphatidylethanolamine from CDP-diacylglycerol
Step 2 of 2: phosphatidylserine decarboxylase (EC 4.1.1.65). Genes: psd (FSZ31_07475, A0A5C6UA94)
  a 1,2-diacyl-sn-glycero-3-phospho-L-serine + H(+) = a 1,2-diacyl-sn-glycero-3-phosphoethanolamine + CO2 [RHEA:20828]
